Pathway: Dioxin degradation - Hydrogenophaga pseudoflava
KEGG pathway hpse00621
Organism: Hydrogenophaga pseudoflava (Prokaryotes > Bacteria > Betaproteobacteria > Hydrogenophaga)
The steps and any description are KEGG's general ones. This genome's genes are matched to them by orthology.
Class: Metabolism > Xenobiotics biodegradation and metabolism

Reactions
* 2-Hydroxy-2,4-pentadienoate => 4-Hydroxy-2-oxopentanoate. 2-Hydroxy-2,4-pentadienoate + H2O <=> 4-Hydroxy-2-oxopentanoate (R02601, EC 4.2.1.80). Catalysed by 2-oxopent-4-enoate/cis-2-oxohex-4-enoate hydratase: xylJ (HPF_01870).
* 4-Hydroxy-2-oxopentanoate => Pyruvate + Acetaldehyde. Acetaldehyde + Pyruvate <=> 4-Hydroxy-2-oxopentanoate (R00750, EC 4.1.3.39). Catalysed by 4-hydroxy 2-oxovalerate aldolase: mhpE (HPF_15300); 4-hydroxy-2-oxovalerate/4-hydroxy-2-oxohexanoate aldolase: bphI (HPF_01850).
* Acetaldehyde => Acetyl-CoA. Acetaldehyde + CoA + NAD+ <=> Acetyl-CoA + NADH + H+ (R00228, EC 1.2.1.10). Catalysed by acetaldehyde/propanal dehydrogenase: bphJ (HPF_01855).
* 2-Hydroxymuconate <=> gamma-Oxalocrotonate (R03966, EC 5.3.2.6). Catalysed by 4-oxalocrotonate tautomerase: dmpI (HPF_01840), HPF_21800.
* gamma-Oxalocrotonate => 2-Hydroxy-2,4-pentadienoate. gamma-Oxalocrotonate <=> 2-Hydroxy-2,4-pentadienoate + CO2 (R02602, EC 4.1.1.77). Catalysed by 2-oxo-3-hexenedioate decarboxylase: tesE2 (HPF_01820), tesE3 (HPF_01865).
